EMBL GEMs Domibacillus tundrae PAMC 80007: NAD Metabolism
Organism: Domibacillus tundrae PAMC 80007
4 reactions and 3 genes.
The model file names no subsystems; reactions are grouped by the subsystem or pathway that their identifiers have in BiGG, VMH, KEGG or MetaCyc, so a group may be only a fragment of its pathway.

1. Nicotinamide ribonucleotide phosphohydrolase (NMNHYD), EC 3.1.3.5
   H2O + NMN => Phosphate + N Ribosylnicotinamide C11H15N2O5  (cytosol)
   Genes: WP_046178450.1

2. Purine nucleoside phosphorylase (PNP), EC 2.4.2.1
   Phosphate + N Ribosylnicotinamide C11H15N2O5 <=> H+ + Nicotinamide + Alpha-D-Ribose 1-phosphate  (cytosol)
   Genes: WP_046180455.1 or WP_046181217.1

3. Nicotinate D-ribonucleotide synthase (ATP) (NICRNS), EC 2.7.1.173
   ATP + Nicotinate D-ribonucleoside => ADP + H+ + Nicotinate D-ribonucleotide  (cytosol)
   Genes: WP_046178450.1

4. 5'-nucleotidase (NT5C), EC 3.1.3.5
   H2O + Nicotinate D-ribonucleotide => Phosphate + Nicotinate D-ribonucleoside  (cytosol)
   Genes: WP_046178450.1